Organism: Dipodomys ordii. Proteins placed by automatic annotation (unreviewed entries).

Sub-pathway: (R)-lactate from methylglyoxal
Step 1 of 2: lactoylglutathione lyase (EC 4.4.1.5). Genes: Glo1 (A0A1S3GAR4)
  (R)-S-lactoylglutathione = methylglyoxal + glutathione [RHEA:19069]

Pathway: methylglyoxal degradation (secondary metabolite metabolism) in Dipodomys ordii.
